Organism: Vitrella brassicaformis. Proteins placed by automatic annotation (unreviewed entries).

Member: glycine hydroxymethyltransferase (EC 2.1.2.1). Genes: Vbra_4081 (A0A0G4EQQ0), Vbra_9264 (A0A0G4FJU8), Vbra_19629 (A0A0G4H6K9)
  (6R)-5,10-methylene-5,6,7,8-tetrahydrofolate + glycine + H2O = (6S)-5,6,7,8-tetrahydrofolate + L-serine [RHEA:15481]
Other members. Genes: Vbra_4858 (A0A0G4ED86), Vbra_5021 (A0A0G4EIF2)

Pathway: tetrahydrofolate interconversion (one-carbon metabolism) in Vitrella brassicaformis.
